L-tryptophan degradation via kynurenine pathway in Salmo salar

Class: Amino-acid degradation. Proteins placed by automatic annotation (unreviewed entries).

Sub-pathway: L-kynurenine from L-tryptophan
Step 1 of 2: tryptophan 2,3-dioxygenase (EC 1.13.11.11). Genes: tdo2a (A0A1S3RR12), LOC106611580 (A0A1S3SST8)
  L-tryptophan + O2 = N-formyl-L-kynurenine [RHEA:24536]
Step 2 of 2: arylformamidase (EC 3.5.1.9). Genes: afmid (A0A1S2X277)
  N-formyl-L-kynurenine + H2O = L-kynurenine + formate + H(+) [RHEA:13009]
